Organism: Lupinus albus
Source: MapMan bin assignment (PLAZA 5.0)

Genes assigned to this bin (3):
- Lalb_Chr23g0272151
- Lalb_Chr11g0067731
- Lalb_Chr08g0239241

MapMan bin: Cellular respiration > oxidative phosphorylation > cytochrome c reductase complex > component QCR10
Identifier: 2.4.3.9
Parent bin: Cellular respiration > oxidative phosphorylation > cytochrome c reductase complex
